# Arginine and proline metabolism - Apis mellifera (honey bee)
KEGG pathway ame00330
Organism: Apis mellifera (honey bee) (Eukaryotes > Animals > Insects > Hymenoptera)
Genes are placed on KEGG's reference pathway by orthology. The organism may not use every step.
Class: Metabolism > Amino acid metabolism

## Proline metabolism (module M00972, complete in this genome)
1. L-Ornithine <=> L-Glutamate 5-semialdehyde. L-Ornithine + 2-Oxoglutarate <=> L-Glutamate 5-semialdehyde + L-Glutamate (R00667, EC 2.6.1.13). Catalysed by ornithine--oxo-acid transaminase: 410582, 410583.
2. L-Glutamate 5-semialdehyde <=> (S)-1-Pyrroline-5-carboxylate. L-Glutamate 5-semialdehyde <=> (S)-1-Pyrroline-5-carboxylate + H2O (R03314). Non-enzymatic.
3. (S)-1-Pyrroline-5-carboxylate <=> L-Proline. L-Proline + NAD+ <=> (S)-1-Pyrroline-5-carboxylate + NADH + H+ (R01248, EC 1.5.1.2). Catalysed by pyrroline-5-carboxylate reductase: P5cr (412234), 408859. Alternatively: L-Proline + NADP+ <=> (S)-1-Pyrroline-5-carboxylate + NADPH + H+ (R01251, EC 1.5.1.2). Catalysed by pyrroline-5-carboxylate reductase: P5cr, 408859.
4. L-Proline => (S)-1-Pyrroline-5-carboxylate. L-Proline + Quinone <=> (S)-1-Pyrroline-5-carboxylate + Hydroquinone (R01253, EC 1.5.5.2). Catalysed by proline dehydrogenase: slgA (411808).

## Proline biosynthesis, glutamate => proline (module M00015, complete in this genome)
1. L-Glutamate => L-Glutamyl 5-phosphate. ATP + L-Glutamate <=> ADP + L-Glutamyl 5-phosphate (R00239, EC 2.7.2.11). Catalysed by delta-1-pyrroline-5-carboxylate synthetase: P5CS (412948).
2. L-Glutamyl 5-phosphate => L-Glutamate 5-semialdehyde. L-Glutamate 5-semialdehyde + Orthophosphate + NADP+ <=> L-Glutamyl 5-phosphate + NADPH + H+ (R03313, EC 1.2.1.41). Catalysed by delta-1-pyrroline-5-carboxylate synthetase: P5CS.
3. L-Glutamate 5-semialdehyde <=> (S)-1-Pyrroline-5-carboxylate. L-Glutamate 5-semialdehyde <=> (S)-1-Pyrroline-5-carboxylate + H2O (R03314). Non-enzymatic.
4. (S)-1-Pyrroline-5-carboxylate <=> L-Proline. Reaction R01251 (P5cr, 408859), as in step 3 of module M00972.

## Polyamine biosynthesis, arginine => ornithine => putrescine (module M00134, complete in this genome)
1. L-Arginine => L-Ornithine. L-Arginine + H2O <=> L-Ornithine + Urea (R00551, EC 3.5.3.1). Catalysed by arginase: arg (552556).
2. L-Ornithine => Putrescine. L-Ornithine <=> Putrescine + CO2 (R00670, EC 4.1.1.17). Catalysed by ornithine decarboxylase: 410043.

## Polyamine biosynthesis, arginine => agmatine => putrescine => spermidine (module M00133, partly present)
1. L-Arginine => Agmatine. Reaction R00566. No gene is listed for this step.
2. Agmatine => Putrescine. Reaction R01157. No gene is listed for this step.
3. New starting compound: S-Adenosyl-L-methionine => S-Adenosylmethioninamine. S-Adenosyl-L-methionine + H+ <=> S-Adenosylmethioninamine + CO2 (R00178, EC 4.1.1.50). Catalysed by S-adenosylmethionine decarboxylase: SamDC (551724).
4. S-Adenosylmethioninamine + Putrescine => Spermidine. S-Adenosylmethioninamine + Putrescine <=> 5'-Methylthioadenosine + Spermidine (R01920, EC 2.5.1.16). Catalysed by spermidine synthase: SpdS (725099).

## Further reactions
  N4-Acetylaminobutanal => 4-Acetamidobutanoate. N4-Acetylaminobutanal + NAD+ + H2O <=> 4-Acetamidobutanoate + NADH + H+ (R05050, EC 1.2.1.3). Catalysed by aldehyde dehydrogenase (NAD+): Aldh (550687), 408559; aldehyde dehydrogenase family 7 member A1: Aldh7A1 (411140).
  L-Glutamate 5-semialdehyde => L-Glutamate. L-Glutamate 5-semialdehyde + NADP+ + H2O <=> L-Glutamate + NADPH + H+ (R13148, EC 1.2.1.88). Catalysed by 1-pyrroline-5-carboxylate dehydrogenase: P5CDh1 (551113).
  L-Arginine => L-Arginine phosphate. ATP + L-Arginine <=> ADP + L-Arginine phosphate (R00554, EC 2.7.3.3). Catalysed by arginine kinase: Argk1 (550932), 409807.
  L-Arginine => N(omega)-Hydroxyarginine. L-Arginine + Oxygen + NADPH + H+ <=> N(omega)-Hydroxyarginine + NADP+ + H2O (R00558, EC 1.14.13.39). Catalysed by nitric-oxide synthase, brain: Nos (503861).
  N(omega)-Hydroxyarginine => Nitric oxide. NADPH + 2 N(omega)-Hydroxyarginine + 2 Oxygen + H+ <=> NADP+ + 2 Nitric oxide + 2 L-Citrulline + 2 H2O (R00111, EC 1.14.13.39). Catalysed by nitric-oxide synthase, brain: Nos.
  4-Aminobutanoate => Homocarnosine. Homocarnosine + H2O <=> 4-Aminobutanoate + L-Histidine (R01992, EC 3.4.13.18). Catalysed by cytosolic nonspecific dipeptidase: Cndp2 (412393).
  4-Aminobutyraldehyde => 4-Aminobutanoate. 4-Aminobutyraldehyde + NADP+ + H2O <=> 4-Aminobutanoate + NADPH + H+ (R01986, EC 1.2.1.3). Catalysed by aldehyde dehydrogenase (NAD+): Aldh, 408559; aldehyde dehydrogenase family 7 member A1: Aldh7A1.
  4-Aminobutyraldehyde => 4-Aminobutanoate. 4-Aminobutyraldehyde + NAD+ + H2O <=> 4-Aminobutanoate + NADH + H+ (R02549, EC 1.2.1.3). Catalysed by aldehyde dehydrogenase (NAD+): Aldh, 408559; aldehyde dehydrogenase family 7 member A1: Aldh7A1.
  S-Adenosylmethioninamine + Spermidine => Spermine. S-Adenosylmethioninamine + Spermidine <=> 5'-Methylthioadenosine + Spermine (R02869, EC 2.5.1.22). Catalysed by spermine synthase: Sms (410080).
  Spermine => Spermidine. Spermine + Oxygen + H2O <=> Spermidine + 3-Aminopropanal + Hydrogen peroxide (R09076, EC 1.5.3.16). Catalysed by spermine oxidase: 726650, 725007, 413478.
  L-Glutamate 5-semialdehyde => L-Glutamate. L-Glutamate 5-semialdehyde + NAD+ + H2O <=> L-Glutamate + NADH + H+ (R00245, EC 1.2.1.88). Catalysed by 1-pyrroline-5-carboxylate dehydrogenase: P5CDh1.
  (S)-1-Pyrroline-5-carboxylate => L-Glutamate. (S)-1-Pyrroline-5-carboxylate + NAD+ + 2 H2O <=> L-Glutamate + NADH + H+ (R00707, EC 1.2.1.88). Catalysed by 1-pyrroline-5-carboxylate dehydrogenase: P5CDh1.
  L-Proline => Hydroxyproline. L-Proline + 2-Oxoglutarate + Oxygen <=> Hydroxyproline + Succinate + CO2 (R01252, EC 1.14.11.2). Catalysed by prolyl 4-hydroxylase: PH4alphaEFB (408862).
  L-1-Pyrroline-3-hydroxy-5-carboxylate => Hydroxyproline. Hydroxyproline + NAD+ <=> L-1-Pyrroline-3-hydroxy-5-carboxylate + NADH + H+ (R03291, EC 1.5.1.2). Catalysed by pyrroline-5-carboxylate reductase: P5cr, 408859.
  L-1-Pyrroline-3-hydroxy-5-carboxylate => Hydroxyproline. Hydroxyproline + NADP+ <=> L-1-Pyrroline-3-hydroxy-5-carboxylate + NADPH + H+ (R03293, EC 1.5.1.2). Catalysed by pyrroline-5-carboxylate reductase: P5cr, 408859.
  L-4-Hydroxyglutamate semialdehyde => L-erythro-4-Hydroxyglutamate. L-erythro-4-Hydroxyglutamate + NADH + H+ <=> L-4-Hydroxyglutamate semialdehyde + NAD+ + H2O (R05051, EC 1.2.1.88). Catalysed by 1-pyrroline-5-carboxylate dehydrogenase: P5CDh1.
  L-erythro-4-Hydroxyglutamate => (4R)-4-Hydroxy-2-oxoglutarate. L-erythro-4-Hydroxyglutamate + 2-Oxoglutarate <=> (4R)-4-Hydroxy-2-oxoglutarate + L-Glutamate (R05052, EC 2.6.1.1). Catalysed by aspartate aminotransferase, cytoplasmic: Got1 (727622); aspartate aminotransferase, mitochondrial: Got2 (412675).
  L-1-Pyrroline-3-hydroxy-5-carboxylate => L-erythro-4-Hydroxyglutamate. L-1-Pyrroline-3-hydroxy-5-carboxylate + NAD+ + 2 H2O <=> L-erythro-4-Hydroxyglutamate + NADH + H+ (R04444, EC 1.2.1.88). Catalysed by 1-pyrroline-5-carboxylate dehydrogenase: P5CDh1.
  L-1-Pyrroline-3-hydroxy-5-carboxylate => L-erythro-4-Hydroxyglutamate. L-1-Pyrroline-3-hydroxy-5-carboxylate + NADP+ + 2 H2O <=> L-erythro-4-Hydroxyglutamate + NADPH + H+ (R04445, EC 1.2.1.88). Catalysed by 1-pyrroline-5-carboxylate dehydrogenase: P5CDh1.
  Peptide => L-Proline. Peptide + H2O <=> L-Proline + Peptide (R00135, EC 3.4.11.5). Catalysed by cytosol aminopeptidase: 552109.

## Modules complete in this genome
  Polyamine biosynthesis, arginine => ornithine => putrescine (M00134)
  Proline biosynthesis, glutamate => proline (M00015)
  Proline degradation, proline => glutamate (M00970)
  Proline metabolism (M00972)
